Organism: Solanum tuberosum
Source: MapMan bin assignment (PLAZA 5.0)

Genes assigned to this bin (1):
- LOC102583349 (phospholipase A2-alpha)

MapMan bin: Lipid metabolism > lipid degradation > phospholipase activities > phospholipase A2 activities > phospholipase A2 (sPLA2)
Identifier: 5.7.2.2.1
Parent bin: Lipid metabolism > lipid degradation > phospholipase activities > phospholipase A2 activities
